# Basal transcription factors - Archaeoglobus fulgidus DSM 8774
KEGG pathway afg03022
Organism: Archaeoglobus fulgidus DSM 8774 (Prokaryotes > Archaea > Methanobacteriota > Archaeoglobus)
Derived from the reference map by orthology, which does not show that the pathway is active here.
Class: Genetic Information Processing > Transcription

Genes
AFULGI_00014110: Transcription initiation factor TFIIIB, Brf1 subunit/Transcription initiation factor TFIIB [K03124]
AFULGI_00003730: TATA-box binding protein (TBP), component of TFIID and TFIIIB [K03120]
AFULGI_00008380: hypothetical protein [K03136]
